Organism: Mus musculus (translated from human by orthology)
Evidence: text mining, prediction, high-throughput screens or automatic expansion of pathway diagrams; not curated as such by hand

Text-mined or predicted regulation:
Transcription factors without a cited paper, each regulates transcription of [this gene product]: Cebpa, E2f4, Ets1, Foxa1, Gata2, Hnf4a, Mitf, Tal1, Tfap2c [PAZAR, DoRothEA confidence D]; Ctcf [ARACNe-GTEx, PAZAR, DoRothEA confidence D]

Target: Nek4
Identifier: Q3THY0